One subsystem of Path2Models BMID000000141771, a genome-scale metabolic model of Ashbya gossypii (strain ATCC 10895 / CBS 109.51 / FGSC 9923 / NRRL Y-1056): 2 reactions and 4 genes.
The model assigns no subsystems; reactions are grouped by the KEGG pathway of their KEGG reaction, so a group may be only a fragment of its pathway. Arrows are two-way because the pipeline did not curate directions.

- H(+) + NADH(2-) + retinal <-> all-trans-retinol + NAD(+) in the intracellular. retinol:NAD+ oxidoreductase (EC 1.1.1.1, 1.1.1.105), encoded by AGOS_AAR084W or ADH3 or SFA1 or AGOS_AER032W.
- H(+) + retinal + NADPH <-> all-trans-retinol + NADP(+) in the intracellular. retinol: NADP+ oxidoreductase (EC 1.1.1.-, 1.1.1.105, 1.1.1.300), encoded by AGOS_AAR084W or ADH3 or SFA1 or AGOS_AER032W.

Subsystem: Retinol metabolism